Quorum sensing - Promethearchaeum syntrophicum
KEGG pathway psyt02024
Organism: Promethearchaeum syntrophicum (Prokaryotes > Archaea > Promethearchaeota > Promethearchaeum)
The steps and any description are KEGG's general ones. This genome's genes are matched to them by orthology.
Class: Cellular Processes > Cellular community - prokaryotes

## Genes
* guaAA_1 (DSAG12_00318): GMP synthase (glutamine-hydrolyzing) subunit A [K01658; EC 4.1.3.27]
* DSAG12_01389: hypothetical protein [K06998; EC 5.3.3.17]
* acsA_6 (DSAG12_03269): Acetyl-coenzyme A synthetase [K01897; EC 6.2.1.3]
* acsA_1 (DSAG12_00044): Acetyl-coenzyme A synthetase [K01897; EC 6.2.1.3]
* DSAG12_00204: 3-hydroxypropionyl-coenzyme A synthetase [K01897; EC 6.2.1.3]
* acsA_2 (DSAG12_00441): Acetyl-coenzyme A synthetase [K01897; EC 6.2.1.3]
* acsA_3 (DSAG12_01042): Acetyl-coenzyme A synthetase [K01897; EC 6.2.1.3]
* DSAG12_01229: 3-hydroxypropionyl-coenzyme A synthetase [K01897; EC 6.2.1.3]
* acsA_4 (DSAG12_01303): Acetyl-coenzyme A synthetase [K01897; EC 6.2.1.3]
* DSAG12_02054: long-chain-fatty-acid--CoA ligase [K01897; EC 6.2.1.3]
* DSAG12_02055: long-chain-fatty-acid--CoA ligase [K01897; EC 6.2.1.3]
* DSAG12_03519: Bacterial extracellular solute-binding proteins, family 5 Middle [K02035]
* DSAG12_03090: Bacterial extracellular solute-binding proteins, family 5 Middle [K02035]
* DSAG12_00358: Bacterial extracellular solute-binding proteins, family 5 Middle [K02035]
* DSAG12_01583: dipeptide transporter permease DppB [K02033]
* DSAG12_03088: dipeptide transporter permease DppB [K02033]
* DSAG12_03472: dipeptide transporter permease DppB [K02033]
* DSAG12_03087: D-ala-D-ala transporter subunit [K02034]
* DSAG12_03471: dipeptide transporter [K02034]
* DSAG12_01584: D-ala-D-ala transporter subunit [K02034]
* wtpC_3 (DSAG12_03095): Molybdate/tungstate import ATP-binding protein WtpC [K02031]
* wtpC_4 (DSAG12_03470): Molybdate/tungstate import ATP-binding protein WtpC [K02031]
* malK_11 (DSAG12_03096): Trehalose/maltose import ATP-binding protein MalK [K02032]
* malK_14 (DSAG12_03469): Trehalose/maltose import ATP-binding protein MalK [K02032]
* ftsY (DSAG12_03291): Signal recognition particle 54 kDa protein [K03110]
* DSAG12_01516: Signal recognition particle 54 kDa protein [K03106; EC 3.6.5.4]
* DSAG12_02773: acetoacetate metabolism regulatory protein AtoC [K02490]
